Organism: Homo sapiens
Evidence: text mining, prediction, high-throughput screens or automatic expansion of pathway diagrams; not curated as such by hand

Text-mined or predicted regulation:
BHLHE40 (Class E basic helix-loop-helix protein 40) induces transcription of [this gene product] [ExTRI, GEREDB; PMID 20334626]
EGR1 (Early growth response protein 1) regulates transcription of [this gene product] [PAZAR, DoRothEA confidence D; PMID 20690147]
MYF5 (Myogenic factor 5) induces transcription of [this gene product] [GEREDB; PMID 16275751]
MYOD1 (Myoblast determination protein 1) induces transcription of [this gene product] [ExTRI; PMID 20334626]
MYOG (Myogenin) induces transcription of [this gene product] [ExTRI; PMID 20334626]
Transcription factors without a cited paper, each regulates transcription of [this gene product]: CEBPA, FOS, HNF4A, MITF, SOX2, TFAP2C, ZNF263 [PAZAR, DoRothEA confidence D]; CTCF [ENCODE-distal, PAZAR, DoRothEA confidence D]; EP300, GABPA, JUND, MAX, NANOG, POU5F1, RAD21, SUZ12, TCF12, YY1 [ENCODE-distal]; PBX3 [ENCODE-proximal]; SP1 [ENCODE-distal, RegNetwork, TRED, DoRothEA confidence D]

Target: CDH15
Identifier: P55291
Protein name: Cadherin-15